Reactions with no subsystem in unclassified Lachnospiraceae (metagenomic species pangenome msp_0332) (part 1 of 2)
Subsystem of Gut microbiome atlas model msp_0332, a genome-scale metabolic model of unclassified Lachnospiraceae (metagenomic species pangenome msp_0332). It holds 426 reactions.

1. Triphosphate phosphohydrolase, EC 3.6.1.25, 3.6.1.1
   Phosphate + PPi -> H2O + Triphosphate  (cytosol)

2. ATP:polyphosphate phosphotransferase, EC 2.7.4.1
   ADP + H+ + Triphosphate -> ATP + PPi  (cytosol)

3. adenylate kinase (Inorganic triphosphate), EC 2.7.4.3
   AMP + H+ + Triphosphate <-> ADP + PPi  (cytosol)

4. Adenosine 3',5'-bisphosphate 3'(2')-phosphohydrolase, EC 3.1.3.7
   H2O + Adenosine 3-5-bisphosphate -> Phosphate + AMP + H+  (cytosol)

5. S-Adenosyl-L-homocysteine aminohydrolase, EC 3.5.4.28
   NH3 + S-Inosyl-L-homocysteine -> H2O + S-Adenosyl-homocysteine + H+  (cytosol)

6. uroporphyrinogen methyltransferase, EC 2.1.1.107
   2 S-Adenosyl-L-methionine + UroporphyrinogenIII <-> 2 S-Adenosyl-homocysteine + 4 H+ + Sirohydrochlorin  (cytosol)

7. sirohydrochlorin ferrochelatase
   Fe2+ + Sirohydrochlorin <-> 2 H+ + Siroheme  (cytosol)

8. Biomass_Bacteria
   54.613 H2O + 59.98 ATP + 0.001787 NAD + 4.5e-05 NADH + 0.000335 NADPH + 0.000112 NADP + 0.000168 CoA + 0.01128 NH3 + 0.000223 FAD + 0.000223 Pyridoxal phosphate + 0.000223 S-Adenosyl-L-methionine + 0.000279 Acetyl-CoA + 0.2557 L-Glutamate + 0.000223 Heme + 0.003008 Mn2+ + 0.5953 Glycine + 0.003008 Zn2+ + 0.4991 L-Alanine + 0.2091 GTP + 0.3334 L-Lysine + 0.2342 L-Aspartate + 0.000223 GSH + 0.00376 Sulfate + 0.2874 L-Arginine + 0.1298 CTP + 0.2557 L-Glutamine + 0.2097 L-Serine + 0.000223 TPP + 0.003008 Cu2+ + 0.1493 L-Methionine + 0.1401 UTP + 0.004512 Ca2+ + 0.05523 L-Tryptophan + 0.18 L-Phenylalanine + 0.134 L-Tyrosine + 3.1e-05 Malonyl-CoA + 9.8e-05 Succinyl-CoA + 0.08899 L-Cysteine + 0.000223 Tetrahydrofolate + 0.004512 Cl- + 0.4378 L-Leucine + 0.02481 dATP + 0.03327 Putrescine + 0.0921 L-Histidine + 0.000223 5-10-Methylenetetrahydrofolate + 0.2148 L-Proline + 0.2342 L-Asparagine + 0.003008 Co2+ + 0.4119 L-Valine + 0.2465 L-Threonine + 0.000223 10-Formyltetrahydrofolate + 0.000223 Chorismate + 0.000223 Riboflavin + 0.02561 dGTP + 0.007519 Mg + 0.006744 Spermidine + 0.2823 L-Isoleucine + 0.000223 5-Methyltetrahydrofolate + 0.02561 dCTP + 0.02481 TTP + 0.000223 Siroheme + 5.5e-05 Bactoprenyl diphosphate + 0.006767 Fe2+ + 0.006767 fe3 + 0.001345 two linked disacharide tripeptide murein units (uncrosslinked, middle of chain) + 0.000605 two disacharide linked murein units, tripeptide crosslinked tetrapeptide (A2pm->D-ala) (middle of chain) + 0.005381 two linked disacharide tetrapeptide murein units (uncrosslinked, middle of chain) + 0.005448 two disacharide linked murein units, tetrapeptide corsslinked tetrapeptide (A2pm->D-ala) (middle of chain) + 0.000673 three disacharide linked murein units (tetrapeptide crosslinked tetrapeptide (A2pm->D-ala) & tetrapeptide corsslinked tetrapeptide (A2pm->D-ala)) (middle of chain) -> 59.81 ADP + 58.8062 Phosphate + 0.7498 PPi + 59.81 H+ + Biomass  (cytosol)

9. D-Mannose-6-phosphate ketol-isomerase, EC 5.3.1.8
   D-mannose-6-phosphate <-> D-fructose-6-phosphate  (cytosol)

10. Pyrophosphate:D-fructose-6-phosphate 1-phosphotransferase, EC 2.7.1.90
   PPi + D-fructose-6-phosphate -> Phosphate + H+ + D-fructose-1,6-bisphosphate  (cytosol)

11. CTP:D-fructose-6-phosphate 1-phosphotransferase, EC 2.7.1.11
   CTP + D-fructose-6-phosphate -> CDP + D-fructose-1,6-bisphosphate  (cytosol)

12. CTP:pyruvate O2-phosphotransferase, EC 2.7.1.40
   Phosphoenolpyruvate + CDP -> Pyruvate + CTP  (cytosol)

13. Cystathionine L-homocysteine-lyase (deaminating), EC 4.4.1.8
   H2O + Cystathionine <-> NH3 + Pyruvate + Homocysteine  (cytosol)

14. 2-Acetolactate pyruvate-lyase (carboxylating), EC 2.2.1.6
   TPP + ALCTT <-> Pyruvate + 2-Hydroxyethyl-ThPP  (cytosol)

15. rxn05938, EC 1.2.7.1
   CoA + Pyruvate + Oxidizedferredoxin -> CO2 + Acetyl-CoA + H+ + Reducedferredoxin  (cytosol)

16. Acetyl-CoA:maltose O-acetyltransferase, EC 2.3.1.79
   Acetyl-CoA + Maltose -> CoA + Acetyl-maltose  (cytosol)

17. Acetyl-CoA:chloramphenicol O3-acetyltransferase, EC 2.3.1.28
   Acetyl-CoA + Chloramphenicol -> CoA + Chloramphenicol 3-acetate  (cytosol)

18. Acyl-CoA:beta-D-galactoside 6-acetyltransferase, EC 2.3.1.18
   Acetyl-CoA + beta-D-Galactoside -> CoA + 6-Acetyl-beta-D-galactoside  (cytosol)

19. Acetyl-CoA:carbon-dioxide ligase (ADP-forming), EC 6.4.1.2
   Acetyl-CoA + Carboxybiotin-carboxyl-carrier protein -> Malonyl-CoA + Holo-[carboxylase]  (cytosol)

20. biotin-carboxyl-carrier-protein:carbon-dioxide ligase (ADP-forming), EC 6.3.4.14
   ATP + H2CO3 + Holo-[carboxylase] <-> ADP + Phosphate + H+ + Carboxybiotin-carboxyl-carrier protein  (cytosol)

21. D-glucose O-acetyltransferase, EC 2.3.1.79
   Acetyl-CoA + D-Glucose -> CoA + 6-Acetyl-D-glucose  (cytosol)

22. Spermidine acetyltransferase (N8), EC 2.3.1.57
   Acetyl-CoA + Spermidine -> CoA + H+ + N8-Acetylspermidine  (cytosol)

23. Spermidine acetyltransferase (spermine), EC 2.3.1.57
   2 Acetyl-CoA + Spermine -> 2 CoA + 2 H+ + N1,N12-Diacetylspermine  (cytosol)

24. alpha-ketoglutarate:CoA ligase, EC 4.1.3.-
   Acetyl-CoA + 2-Oxoglutarate -> CoA + H+ + trans-homoaconitate  (cytosol)

25. L-Glutamate:ferredoxin oxidoreductase (transaminating), EC 1.4.7.1
   2 L-Glutamate + Oxidizedferredoxin <-> 2-Oxoglutarate + L-Glutamine + 2 H+ + Reducedferredoxin  (cytosol)

26. 4-Hydroxy-L-glutamate:2-oxoglutarate aminotransferase, EC 2.6.1.23, 2.6.1.1
   2-Oxoglutarate + 4-Hydroxy-L-glutamate <-> L-Glutamate + 4-Hydroxy-2-oxoglutarate  (cytosol)

27. 10-Formyltetrahydrofolate:L-glutamate ligase (ADP-forming), EC 6.3.2.12, 6.3.2.17
   ATP + L-Glutamate + 10-Formyltetrahydrofolate -> ADP + Phosphate + H+ + 10-Formyl-THF-L-glutamate  (cytosol)

28. 10-Formyltetrahydrofolyl L-glutamate:L-glutamate gamma-ligase, EC 6.3.2.17
   ATP + L-Glutamate + 10-Formyl-THF-L-glutamate -> ADP + Phosphate + H+ + 10-Formyl-THF-polyglutamate  (cytosol)

29. Oxalosuccinate:NADP+ oxidoreductase (decarboxylating), EC 1.1.1.42
   NADPH + CO2 + 2-Oxoglutarate -> NADP + 2 H+ + Oxalosuccinate  (cytosol)

30. 2-oxoglutarate synthase (rev), EC 1.2.7.3
   CO2 + H+ + Succinyl-CoA + Reducedferredoxin <-> CoA + 2-Oxoglutarate + Oxidizedferredoxin  (cytosol)

31. rxn11732, EC 1.1.1.95
   NADH + 2-Oxoglutarate + H+ -> NAD + 2-Hydroxyglutarate  (cytosol)

32. Reduced ferredoxin:H+ oxidoreductase, EC 1.12.7.2
   2 Oxidizedferredoxin + H2 -> 2 H+ + 2 Reducedferredoxin  (cytosol)

33. Ferredoxin:NADP+ oxidoreductase, EC 1.18.1.2
   NADP + H+ + Reducedferredoxin <-> NADPH + Oxidizedferredoxin  (cytosol)

34. 2-oxobutanoate:ferredoxin 2-oxidoreductase (CoA-propionylating), EC 1.2.7.1, 1.2.7.2
   CoA + 2-Oxobutyrate + Oxidizedferredoxin <-> CO2 + H+ + Propionyl-CoA + Reducedferredoxin  (cytosol)

35. Phosphoenolpyruvate:protein-L-histidine N-pros-phosphotransferase, EC 2.7.3.9
   Pyruvate + H+ + Protein N-pros-phosphohistidine -> Phosphoenolpyruvate + Protein histidine  (cytosol)

36. UTP:pyruvate O2-phosphotransferase, EC 2.7.1.40
   UDP + Phosphoenolpyruvate -> Pyruvate + UTP  (cytosol)

37. PDH2, EC 1.2.7.1
   CoA + Pyruvate + FMN + H+ -> CO2 + Acetyl-CoA + FMNH2  (cytosol)

38. TMDSf, EC 2.1.1.45
   5-10-Methylenetetrahydrofolate + dUMP + FMNH2 <-> FMN + Tetrahydrofolate + dTMP  (cytosol)

39. Hypothetical enzyme
   H2O + Pyruvate + Glyceraldehyde3-phosphate -> Phosphate + CO2 + 1-Deoxy-D-xylulose  (cytosol)

40. thiazole synthesis from xylulose
   L-Tyrosine + L-Cysteine + 1-Deoxy-D-xylulose -> H2O + CO2 + NH3 + Pyruvate + 2 H+ + 4-Methyl-5--2-hydroxyethyl-thiazole + 4-Hydroxy-benzylalcohol  (cytosol)

41. rxn90004, EC 2.7.1.40
   Pyruvate + dCTP <-> Phosphoenolpyruvate + dCDP  (cytosol)

42. ITP:pyruvate O2-phosphotransferase, EC 2.7.1.40
   Phosphoenolpyruvate + IDP -> Pyruvate + ITP  (cytosol)

43. rxn90005, EC 2.7.1.40
   Pyruvate + TTP <-> Phosphoenolpyruvate + dTDP  (cytosol)

44. ITP:D-fructose-6-phosphate 1-phosphotransferase, EC 2.7.1.11
   ITP + D-fructose-6-phosphate -> IDP + D-fructose-1,6-bisphosphate  (cytosol)

45. adentylate kinase (ITP), EC 2.7.4.3
   AMP + ITP <-> ADP + IDP  (cytosol)

46. ITP:Sedoheptulose 7-phosphate 1-phosphotransferase, EC 2.7.1.11
   ITP + Sedoheptulose7-phosphate -> IDP + Sedoheptulose 1,7-bisphosphate  (cytosol)

47. 4-hydroxy-benzyl-alcohol dehydrogenase
   NAD + 4-Hydroxy-benzylalcohol <-> NADH + H+ + p-Hydroxybenzaldehyde  (cytosol)

48. UTP:D-fructose-6-phosphate 1-phosphotransferase, EC 2.7.1.11
   UTP + D-fructose-6-phosphate -> UDP + D-fructose-1,6-bisphosphate  (cytosol)

49. UTP:Sedoheptulose 7-phosphate 1-phosphotransferase, EC 2.7.1.11
   UTP + Sedoheptulose7-phosphate -> UDP + Sedoheptulose 1,7-bisphosphate  (cytosol)

50. UDP-N-acetylglucosamine diphosphorylase, EC 2.7.7.23
   UTP + N-Acetyl-D-glucosamine1-phosphate <-> PPi + UDP-N-acetyl-D-galactosamine  (cytosol)

51. (S)-2-Aceto-2-hydroxybutanoate pyruvate-lyase (carboxylating), EC 2.2.1.6
   2-Oxobutyrate + 2-Hydroxyethyl-ThPP -> TPP + 2-Aceto-2-hydroxybutanoate  (cytosol)

52. D-xylulose-5-phosphate:thiamin diphosphate, EC 2.2.1.1, 2.2.1.3
   TPP + D-Xylulose5-phosphate <-> Glyceraldehyde3-phosphate + 2-(1,2-Dihydroxyethyl)-TPP  (cytosol)

53. D-Sedoheptulose-7-phosphate:thiamin diphosphate, EC 2.2.1.1
   TPP + Sedoheptulose7-phosphate <-> ribose-5-phosphate + 2-(1,2-Dihydroxyethyl)-TPP  (cytosol)

54. CTP:Sedoheptulose 7-phosphate 1-phosphotransferase, EC 2.7.1.11
   CTP + Sedoheptulose7-phosphate -> CDP + Sedoheptulose 1,7-bisphosphate  (cytosol)

55. CTP:N-acylneuraminate cytidylyltransferase, EC 2.7.7.43
   CTP + N-Acylneuraminate -> PPi + CMP-N-acylneuraminate  (cytosol)

56. CDP-diacylglycerol synthetase (n-C12:0), EC 2.7.7.41
   CTP + 1,2-didodecanoyl-sn-glycerol 3-phosphate <-> PPi + CDP-1,2-didodecanoylglycerol  (cytosol)

57. Phosphatidylglycerol synthase (n-C12:0), EC 2.7.8.5
   Glycerol-3-phosphate + CDP-1,2-didodecanoylglycerol <-> CMP + Phosphatidylglycerophosphate didodecanoyl  (cytosol)

58. phosphatidylglycerol phosphate phosphatase (n-C14:0), EC 3.1.3.27
   H2O + Phosphatidylglycerophosphate didodecanoyl -> Phosphate + H+ + Phosphatidylglycerol didodecanoyl  (cytosol)

59. CDP-diacylglycerol synthetase (n-C14:0), EC 2.7.7.41
   CTP + 1,2-ditetradecanoyl-sn-glycerol 3-phosphate <-> PPi + CDP-1,2-ditetradecanoylglycerol  (cytosol)

60. Phosphatidylglycerol synthase (n-C14:0), EC 2.7.8.5
   Glycerol-3-phosphate + CDP-1,2-ditetradecanoylglycerol <-> CMP + Phosphatidylglycerophosphate ditetradecanoyl  (cytosol)

61. phosphatidylglycerol phosphate phosphatase (n-C14:0), EC 3.1.3.27
   H2O + Phosphatidylglycerophosphate ditetradecanoyl -> Phosphate + H+ + Phosphatidylglycerol ditetradecanoyl  (cytosol)

62. CDP-diacylglycerol synthetase (n-C14:1), EC 2.7.7.41
   CTP + 1,2-ditetradec-7-enoyl-sn-glycerol 3-phosphate <-> PPi + CDP-1,2-ditetradec-7-enoylglycerol  (cytosol)

63. Phosphatidylglycerol synthase (n-C14:1), EC 2.7.8.5
   Glycerol-3-phosphate + CDP-1,2-ditetradec-7-enoylglycerol <-> CMP + Phosphatidylglycerophosphate ditetradec-7-enoyl  (cytosol)

64. phosphatidylglycerol phosphate phosphatase (n-C14:1), EC 3.1.3.27
   H2O + Phosphatidylglycerophosphate ditetradec-7-enoyl -> Phosphate + H+ + Phosphatidylglycerol ditetradec-7-enoyl  (cytosol)

65. CDP-diacylglycerol synthetase (n-C16:0), EC 2.7.7.41
   CTP + 1,2-dihexadecanoyl-sn-glycerol 3-phosphate <-> PPi + CDP-1,2-dihexadecanoylglycerol  (cytosol)

66. Phosphatidylglycerol synthase (n-C16:0), EC 2.7.8.5
   Glycerol-3-phosphate + CDP-1,2-dihexadecanoylglycerol -> CMP + Phosphatidylglycerophosphate dihexadecanoyl  (cytosol)

67. phosphatidylglycerol phosphate phosphatase (n-C16:0), EC 3.1.3.27
   H2O + Phosphatidylglycerophosphate dihexadecanoyl -> Phosphate + H+ + Phosphatidylglycerol dihexadecanoyl  (cytosol)

68. CDP-diacylglycerol synthetase (n-C16:1), EC 2.7.7.41
   CTP + 1,2-dihexadec-9-enoyl-sn-glycerol 3-phosphate <-> PPi + CDP-1,2-dihexadec-9-enoylglycerol  (cytosol)

69. Phosphatidylglycerol synthase (n-C16:1), EC 2.7.8.5
   Glycerol-3-phosphate + CDP-1,2-dihexadec-9-enoylglycerol <-> CMP + Phosphatidylglycerophosphate dihexadec-9-enoyl  (cytosol)

70. phosphatidylglycerol phosphate phosphatase (n-C16:1), EC 3.1.3.27
   H2O + Phosphatidylglycerophosphate dihexadec-9-enoyl -> Phosphate + H+ + Phosphatidylglycerol dihexadec-9-enoyl  (cytosol)

71. CDP-diacylglycerol synthetase (n-C18:0), EC 2.7.7.41
   CTP + 1,2-dioctadecanoyl-sn-glycerol 3-phosphate <-> PPi + CDP-1,2-dioctadecanoylglycerol  (cytosol)

72. Phosphatidylglycerol synthase (n-C18:0), EC 2.7.8.5
   Glycerol-3-phosphate + CDP-1,2-dioctadecanoylglycerol <-> CMP + Phosphatidylglycerophosphate dioctadecanoyl  (cytosol)

73. phosphatidylglycerol phosphate phosphatase (n-C18:0), EC 3.1.3.27
   H2O + Phosphatidylglycerophosphate dioctadecanoyl -> Phosphate + H+ + Phosphatidylglycerol dioctadecanoyl  (cytosol)

74. CDP-diacylglycerol synthetase (n-C18:1), EC 2.7.7.41
   CTP + 1,2-dioctadec-11-enoyl-sn-glycerol 3-phosphate <-> PPi + CDP-1,2-dioctadec-11-enoylglycerol  (cytosol)

75. Phosphatidylglycerol synthase (n-C18:1), EC 2.7.8.5
   Glycerol-3-phosphate + CDP-1,2-dioctadec-11-enoylglycerol <-> CMP + Phosphatidylglycerophosphate dioctadec-11-enoyl  (cytosol)

76. phosphatidylglycerol phosphate phosphatase (n-C18:1), EC 3.1.3.27
   H2O + Phosphatidylglycerophosphate dioctadec-11-enoyl -> Phosphate + H+ + Phosphatidylglycerol dioctadec-11-enoyl  (cytosol)

77. ribonucleoside-triphosphate reductase (CTP) (flavodoxin)
   CTP + flavodoxin (reduced) <-> H2O + dCTP + flavodoxin (oxidized)  (cytosol)

78. flavodoxin reductase (NADPH), EC 1.18.1.2
   NADPH + H+ + flavodoxin (oxidized) <-> NADP + flavodoxin (reduced)  (cytosol)

79. ribonucleoside-triphosphate reductase (ATP) (flavodoxin)
   ATP + flavodoxin (reduced) <-> H2O + dATP + flavodoxin (oxidized)  (cytosol)

80. rxn90003, EC 2.7.2.3
   H+ + dATP + 3-Phosphoglycerate <-> dADP + 1,3-Bisphospho-D-glycerate  (cytosol)

81. 3-Phospho-D-glyceroyl phosphate phosphohydrolase, EC 3.6.1.7
   H2O + 1,3-Bisphospho-D-glycerate -> Phosphate + 2 H+ + 3-Phosphoglycerate  (cytosol)

82. rxn90002, EC 2.7.2.3
   H+ + 3-Phosphoglycerate + dGTP <-> 1,3-Bisphospho-D-glycerate + dGDP  (cytosol)

83. mevalonate kinase (ctp), EC 2.7.1.36
   CTP + Mevalonic acid -> CDP + 5-phosphomevalonate  (cytosol)

84. phosphopantothenate-cysteine ligase, EC 6.3.2.5
   CTP + L-Cysteine + 4-phosphopantothenate -> Phosphate + H+ + CDP + (R)-4'-Phosphopantothenoyl-L-cysteine  (cytosol)

85. isoheptadecanoyl-phosphatidate cytidylyltransferase, EC 2.7.7.41
   CTP + 1,2-diisoheptadecanoyl-sn-glycerol 3-phosphate <-> PPi + CDP-1,2-diisoheptadecanoylglycerol  (cytosol)

86. isoheptadecanoyl-CDPdiacylglycerol:sn-glycerol-3-phosphate 3-phosphatidyltransferase, EC 2.7.8.5
   Glycerol-3-phosphate + CDP-1,2-diisoheptadecanoylglycerol -> CMP + Diisoheptadecanoylphosphatidylglycerophosphate  (cytosol)

87. isoheptadecanoyl-Phosphatidylglycerophosphate phosphohydrolase, EC 3.1.3.27
   H2O + Diisoheptadecanoylphosphatidylglycerophosphate -> Phosphate + H+ + Diisoheptadecanoylphosphatidylglycerol  (cytosol)

88. anteisoheptadecanoyl-phosphatidate cytidylyltransferase, EC 2.7.7.41
   CTP + 1,2-dianteisoheptadecanoyl-sn-glycerol 3-phosphate <-> PPi + CDP-1,2-dianteisoheptadecanoylglycerol  (cytosol)

89. anteisoheptadecanoyl-CDPdiacylglycerol:sn-glycerol-3-phosphate 3-phosphatidyltransferase, EC 2.7.8.5
   Glycerol-3-phosphate + CDP-1,2-dianteisoheptadecanoylglycerol -> CMP + Dianteisoheptadecanoylphosphatidylglycerophosphate  (cytosol)

90. anteisoheptadecanoyl-Phosphatidylglycerophosphate phosphohydrolase, EC 3.1.3.27
   H2O + Dianteisoheptadecanoylphosphatidylglycerophosphate -> Phosphate + H+ + Dianteisoheptadecanoylphosphatidylglycerol  (cytosol)

91. isotetradecanoyl-phosphatidate cytidylyltransferase, EC 2.7.7.41
   CTP + 1,2-diisotetradecanoyl-sn-glycerol 3-phosphate <-> PPi + CDP-1,2-diisotetradecanoylglycerol  (cytosol)

92. isotetradecanoyl-CDPdiacylglycerol:sn-glycerol-3-phosphate 3-phosphatidyltransferase, EC 2.7.8.5
   Glycerol-3-phosphate + CDP-1,2-diisotetradecanoylglycerol -> CMP + Diisotetradecanoylphosphatidylglycerophosphate  (cytosol)

93. isotetradecanoyl-Phosphatidylglycerophosphate phosphohydrolase, EC 3.1.3.27
   H2O + Diisotetradecanoylphosphatidylglycerophosphate -> Phosphate + H+ + Diisotetradecanoylphosphatidylglycerol  (cytosol)

94. isopentadecanoyl-phosphatidate cytidylyltransferase, EC 2.7.7.41
   CTP + 1,2-diisopentadecanoyl-sn-glycerol 3-phosphate <-> PPi + CDP-1,2-diisopentadecanoylglycerol  (cytosol)

95. isopentadecanoyl-CDPdiacylglycerol:sn-glycerol-3-phosphate 3-phosphatidyltransferase, EC 2.7.8.5
   Glycerol-3-phosphate + CDP-1,2-diisopentadecanoylglycerol -> CMP + Diisopentadecanoylphosphatidylglycerophosphate  (cytosol)

96. isopentadecanoyl-Phosphatidylglycerophosphate phosphohydrolase, EC 3.1.3.27
   H2O + Diisopentadecanoylphosphatidylglycerophosphate -> Phosphate + H+ + Diisopentadecanoylphosphatidylglycerol  (cytosol)

97. anteisopentadecanoyl-phosphatidate cytidylyltransferase, EC 2.7.7.41
   CTP + 1,2-dianteisopentadecanoyl-sn-glycerol 3-phosphate <-> PPi + CDP-1,2-dianteisopentadecanoylglycerol  (cytosol)

98. anteisopentadecanoyl-CDPdiacylglycerol:sn-glycerol-3-phosphate 3-phosphatidyltransferase, EC 2.7.8.5
   Glycerol-3-phosphate + CDP-1,2-dianteisopentadecanoylglycerol -> CMP + Dianteisopentadecanoylphosphatidylglycerophosphate  (cytosol)

99. anteisopentadecanoyl-Phosphatidylglycerophosphate phosphohydrolase, EC 3.1.3.27
   H2O + Dianteisopentadecanoylphosphatidylglycerophosphate -> Phosphate + H+ + Dianteisopentadecanoylphosphatidylglycerol  (cytosol)

100. isohexadecanoyl-phosphatidate cytidylyltransferase, EC 2.7.7.41
   CTP + 1,2-diisohexadecanoyl-sn-glycerol 3-phosphate <-> PPi + CDP-1,2-diisohexadecanoylglycerol  (cytosol)

101. isohexadecanoyl-CDPdiacylglycerol:sn-glycerol-3-phosphate 3-phosphatidyltransferase, EC 2.7.8.5
   Glycerol-3-phosphate + CDP-1,2-diisohexadecanoylglycerol -> CMP + Diisohexadecanoylphosphatidylglycerophosphate  (cytosol)

102. isohexadecanoyl-Phosphatidylglycerophosphate phosphohydrolase, EC 3.1.3.27
   H2O + Diisohexadecanoylphosphatidylglycerophosphate -> Phosphate + H+ + Diisohexadecanoylphosphatidylglycerol  (cytosol)

103. D-Glucose-6-phosphate ketol-isomerase, EC 5.3.1.9
   D-glucose-6-phosphate <-> D-fructose-6-phosphate  (cytosol)

104. 6-Phospho-beta-D-glucosyl-(1,4)-D-gluxose glucohydrolase, EC 3.2.1.86
   H2O + cellobiose 6-phoshate -> D-Glucose + D-glucose-6-phosphate  (cytosol)

105. Amylomaltase (maltohexaose), EC 2.4.1.25
   Maltose + Maltohexaose <-> D-Glucose + Maltoheptaose  (cytosol)

106. Glucokinase, EC 2.7.1.2
   ATP + D-Glucose -> ADP + beta-D-Glucose 6-phosphate  (cytosol)

107. beta-glucosidase (methyl-alpha-D-glucoside), EC 3.2.1.21
   H2O + alpha-Methyl-D-glucoside <-> D-Glucose + Methanol  (cytosol)

108. beta-glucosidase, EC 3.2.1.21
   H2O + beta-Methylglucoside <-> D-Glucose + Methanol  (cytosol)

109. Protein-L-glutamate-O4-methyl-ester acylhydrolase, EC 3.1.1.61
   H2O + Protein glutamate methyl ester <-> H+ + Methanol + Protein glutamate  (cytosol)

110. S-Adenosyl-L-methionine:protein-L-glutamate O-methyltransferase, EC 2.1.1.80
   S-Adenosyl-L-methionine + Protein glutamate -> S-Adenosyl-homocysteine + Protein glutamate methyl ester  (cytosol)

111. Glycerophosphodiester glycerophosphohydrolase, EC 3.1.4.46
   H2O + Glycerophosphodiester -> Alcohol + Glycerol-3-phosphate  (cytosol)

112. G3POA_BS, EC 2.3.1.15
   Glycerol-3-phosphate + 0.1 Palmitoyl-CoA + 0.03 strcoa + 0.03 Myristoyl-CoA + 0.07 fa11coa + 0.17 fa12coa + 0.01 fa1coa + 0.2 fa3coa + 0.34 fa4coa + 0.05 fa6coa <-> CoA + 0.01 1ag3p_BS  (cytosol)

113. glycerol-3-phosphate O-acyltransferase, EC 2.3.1.15
   Glycerol-3-phosphate + 0.1 Palmitoyl-CoA + 0.03 strcoa + 0.03 Myristoyl-CoA + 0.07 Iso-C17:0 CoA + 0.17 Anteiso-C17:0 CoA + 0.01 Iso-C14:0 CoA + 0.2 Iso-C15:0 CoA + 0.34 Anteiso-C15:0 CoA + 0.05 Iso-C16:0 CoA <-> CoA + 0.01 1ag3p_BS  (cytosol)

114. glycerol-3-phosphate acyltransferase (C12:0), EC 2.3.1.15
   Glycerol-3-phosphate + Dodecanoyl-ACP -> ACP + 1-dodecanoyl-sn-glycerol 3-phosphate  (cytosol)

115. tetradecanoyl-ACP:[acyl-carrier-protein] transferase, EC 2.3.1.1
   CoA + Myristoyl-ACP <-> Myristoyl-CoA + ACP  (cytosol)

116. myristoyl-glycerol-3-phosphate O-acyltransferase, EC 2.3.1.15
   Glycerol-3-phosphate + Myristoyl-CoA -> CoA + 1-tetradecanoyl-sn-glycerol 3-phosphate  (cytosol)

117. 1-tetradecanoyl-sn-glycerol 3-phosphate O-acyltransferase (n-C14:0), EC 2.3.1.51
   Myristoyl-ACP + 1-tetradecanoyl-sn-glycerol 3-phosphate -> ACP + 1,2-ditetradecanoyl-sn-glycerol 3-phosphate  (cytosol)

118. 1-tetradec-7-enoyl-sn-glycerol 3-phosphate O-acyltransferase (n-C14:1), EC 2.3.1.51
   Tetradecenoyl-ACP + 1-tetradec-7-enoyl-sn-glycerol 3-phosphate <-> ACP + 1,2-ditetradec-7-enoyl-sn-glycerol 3-phosphate  (cytosol)

119. 1-octadec-7-enoyl-sn-glycerol 3-phosphate O-acyltransferase (n-C18:1), EC 2.3.1.51
   Octadecenoyl-ACP + 1-octadec-11-enoyl-sn-glycerol 3-phosphate <-> ACP + 1,2-dioctadec-11-enoyl-sn-glycerol 3-phosphate  (cytosol)

120. glycerol-3-phosphate acyltransferase (C14:1), EC 2.3.1.15
   Glycerol-3-phosphate + Tetradecenoyl-ACP <-> ACP + 1-tetradec-7-enoyl-sn-glycerol 3-phosphate  (cytosol)

121. glycerol-3-phosphate acyltransferase (C18:1), EC 2.3.1.15
   Glycerol-3-phosphate + Octadecenoyl-ACP <-> ACP + 1-octadec-11-enoyl-sn-glycerol 3-phosphate  (cytosol)

122. Lysophospholipase L1 (2-acylglycerophosphotidate, n-C18:1) (periplasm), EC 3.1.1.5
   H2O + 1-octadec-11-enoyl-sn-glycerol 3-phosphate -> H+ + Glycerol-3-phosphate + octadecenoate  (cytosol)

123. glycerol-3-phosphate acyltransferase (C14:0), EC 2.3.1.15
   Glycerol-3-phosphate + Myristoyl-ACP -> ACP + 1-tetradecanoyl-sn-glycerol 3-phosphate  (cytosol)

124. Lysophospholipase L1 (2-acylglycerophosphotidate, n-C14:0) (periplasm), EC 3.1.1.5
   H2O + 1-tetradecanoyl-sn-glycerol 3-phosphate -> H+ + Glycerol-3-phosphate + Myristic acid  (cytosol)

125. glycerol-3-phosphate acyltransferase (C16:0), EC 2.3.1.15
   Glycerol-3-phosphate + Palmitoyl-ACP -> ACP + 1-hexadecanoyl-sn-glycerol 3-phosphate  (cytosol)

126. 1-hexadecanoyl-sn-glycerol 3-phosphate O-acyltransferase (n-C16:0), EC 2.3.1.51
   Palmitoyl-ACP + 1-hexadecanoyl-sn-glycerol 3-phosphate -> ACP + 1,2-dihexadecanoyl-sn-glycerol 3-phosphate  (cytosol)

127. Phosphatidate phosphatase (n-C16:0), EC 3.1.3.4
   H2O + 1,2-dihexadecanoyl-sn-glycerol 3-phosphate -> Phosphate + H+ + 1,2-Diacyl-sn-glycerol dihexadecanoyl  (cytosol)

128. diacylglycerol kinase (n-C16:0), EC 2.7.1.107
   ATP + 1,2-Diacyl-sn-glycerol dihexadecanoyl -> ADP + 1,2-dihexadecanoyl-sn-glycerol 3-phosphate  (cytosol)

129. Lysophospholipase L1 (2-acylglycerophosphotidate, n-C16:0) (periplasm), EC 3.1.1.5
   H2O + 1-hexadecanoyl-sn-glycerol 3-phosphate -> H+ + Glycerol-3-phosphate + Palmitate  (cytosol)

130. glycerol-3-phosphate acyltransferase (C16:1), EC 2.3.1.15
   Glycerol-3-phosphate + Hexadecenoyl-ACP -> ACP + 1-hexadec-9-enoyl-sn-glycerol 3-phosphate  (cytosol)

131. 1-hexadec-7-enoyl-sn-glycerol 3-phosphate O-acyltransferase (n-C16:1), EC 2.3.1.51
   Hexadecenoyl-ACP + 1-hexadec-9-enoyl-sn-glycerol 3-phosphate -> ACP + 1,2-dihexadec-9-enoyl-sn-glycerol 3-phosphate  (cytosol)

132. Phosphatidate phosphatase (n-C16:1), EC 3.1.3.4
   H2O + 1,2-dihexadec-9-enoyl-sn-glycerol 3-phosphate -> Phosphate + H+ + 1,2-Diacyl-sn-glycerol dihexadec-9-enoyl  (cytosol)

133. diacylglycerol kinase (n-C16:1), EC 2.7.1.107
   ATP + 1,2-Diacyl-sn-glycerol dihexadec-9-enoyl -> ADP + 1,2-dihexadec-9-enoyl-sn-glycerol 3-phosphate  (cytosol)

134. Lysophospholipase L1 (2-acylglycerophosphotidate, n-C16:1) (periplasm), EC 3.1.1.5
   H2O + 1-hexadec-9-enoyl-sn-glycerol 3-phosphate -> H+ + Glycerol-3-phosphate + hexadecenoate  (cytosol)

135. glycerol-3-phosphate acyltransferase (C18:0), EC 2.3.1.15
   Glycerol-3-phosphate + Octadecanoyl-ACP -> ACP + 1-octadecanoyl-sn-glycerol 3-phosphate  (cytosol)

136. 1-octadecanoyl-sn-glycerol 3-phosphate O-acyltransferase (n-C18:0), EC 2.3.1.51
   Octadecanoyl-ACP + 1-octadecanoyl-sn-glycerol 3-phosphate -> ACP + 1,2-dioctadecanoyl-sn-glycerol 3-phosphate  (cytosol)

137. Phosphatidate phosphatase (n-C18:0), EC 3.1.3.4
   H2O + 1,2-dioctadecanoyl-sn-glycerol 3-phosphate -> Phosphate + H+ + 1,2-Diacyl-sn-glycerol dioctadecanoyl  (cytosol)

138. diacylglycerol kinase (n-C18:0), EC 2.7.1.107
   ATP + 1,2-Diacyl-sn-glycerol dioctadecanoyl -> ADP + 1,2-dioctadecanoyl-sn-glycerol 3-phosphate  (cytosol)

139. Lysophospholipase L1 (2-acylglycerophosphotidate, n-C18:0) (periplasm), EC 3.1.1.5
   H2O + 1-octadecanoyl-sn-glycerol 3-phosphate -> H+ + Glycerol-3-phosphate + ocdca  (cytosol)

140. palmitoyl-glycerol-3-phosphate O-acyltransferase, EC 2.3.1.15
   Glycerol-3-phosphate + Palmitoyl-CoA -> CoA + 1-hexadecanoyl-sn-glycerol 3-phosphate  (cytosol)

141. palmitoyl-1-acylglycerol-3-phosphate O-acyltransferase, EC 2.3.1.51
   Palmitoyl-CoA + 1-hexadecanoyl-sn-glycerol 3-phosphate -> CoA + 1,2-dihexadecanoyl-sn-glycerol 3-phosphate  (cytosol)

142. isoheptadecanoyl-glycerol-3-phosphate O-acyltransferase, EC 2.3.1.15
   Glycerol-3-phosphate + fa11coa -> CoA + 1-isoheptadecanoyl-sn-glycerol 3-phosphate  (cytosol)

143. isoheptadecanoyl-1-acylglycerol-3-phosphate O-acyltransferase, EC 2.3.1.51
   fa11coa + 1-isoheptadecanoyl-sn-glycerol 3-phosphate -> CoA + 1,2-diisoheptadecanoyl-sn-glycerol 3-phosphate  (cytosol)

144. isoheptadecanoyl-phosphatidic acid phosphatase, EC 3.1.3.4
   H2O + 1,2-diisoheptadecanoyl-sn-glycerol 3-phosphate -> Phosphate + H+ + 1,2-Diisoheptadecanoyl-sn-glycerol  (cytosol)

145. isoheptadecanoyl-Diacylglycerol kinase, EC 2.7.1.107
   ATP + 1,2-Diisoheptadecanoyl-sn-glycerol -> ADP + 1,2-diisoheptadecanoyl-sn-glycerol 3-phosphate  (cytosol)

146. anteisoheptadecanoyl-glycerol-3-phosphate O-acyltransferase, EC 2.3.1.15
   Glycerol-3-phosphate + fa12coa -> CoA + 1-anteisoheptadecanoyl-sn-glycerol 3-phosphate  (cytosol)

147. anteisoheptadecanoyl-1-acylglycerol-3-phosphate O-acyltransferase, EC 2.3.1.51
   fa12coa + 1-anteisoheptadecanoyl-sn-glycerol 3-phosphate -> CoA + 1,2-dianteisoheptadecanoyl-sn-glycerol 3-phosphate  (cytosol)

148. anteisoheptadecanoyl-phosphatidic acid phosphatase, EC 3.1.3.4
   H2O + 1,2-dianteisoheptadecanoyl-sn-glycerol 3-phosphate -> Phosphate + H+ + 1,2-Dianteisoheptadecanoyl-sn-glycerol  (cytosol)

149. anteisoheptadecanoyl-Diacylglycerol kinase, EC 2.7.1.107
   ATP + 1,2-Dianteisoheptadecanoyl-sn-glycerol -> ADP + 1,2-dianteisoheptadecanoyl-sn-glycerol 3-phosphate  (cytosol)

150. isotetradecanoyl-glycerol-3-phosphate O-acyltransferase, EC 2.3.1.15
   Glycerol-3-phosphate + fa1coa -> CoA + 1-isotetradecanoyl-sn-glycerol 3-phosphate  (cytosol)

151. isotetradecanoyl-1-acylglycerol-3-phosphate O-acyltransferase, EC 2.3.1.51
   fa1coa + 1-isotetradecanoyl-sn-glycerol 3-phosphate -> CoA + 1,2-diisotetradecanoyl-sn-glycerol 3-phosphate  (cytosol)

152. isotetradecanoyl-phosphatidic acid phosphatase, EC 3.1.3.4
   H2O + 1,2-diisotetradecanoyl-sn-glycerol 3-phosphate -> Phosphate + H+ + 1,2-Diisotetradecanoyl-sn-glycerol  (cytosol)

153. isotetradecanoyl-Diacylglycerol kinase, EC 2.7.1.107
   ATP + 1,2-Diisotetradecanoyl-sn-glycerol -> ADP + 1,2-diisotetradecanoyl-sn-glycerol 3-phosphate  (cytosol)

154. isopentadecanoyl-glycerol-3-phosphate O-acyltransferase, EC 2.3.1.15
   Glycerol-3-phosphate + fa3coa -> CoA + 1-isopentadecanoyl-sn-glycerol 3-phosphate  (cytosol)

155. isopentadecanoyl-1-acylglycerol-3-phosphate O-acyltransferase, EC 2.3.1.51
   fa3coa + 1-isopentadecanoyl-sn-glycerol 3-phosphate -> CoA + 1,2-diisopentadecanoyl-sn-glycerol 3-phosphate  (cytosol)

156. isopentadecanoyl-phosphatidic acid phosphatase, EC 3.1.3.4
   H2O + 1,2-diisopentadecanoyl-sn-glycerol 3-phosphate -> Phosphate + H+ + 1,2-Diisopentadecanoyl-sn-glycerol  (cytosol)

157. isopentadecanoyl-Diacylglycerol kinase, EC 2.7.1.107
   ATP + 1,2-Diisopentadecanoyl-sn-glycerol -> ADP + 1,2-diisopentadecanoyl-sn-glycerol 3-phosphate  (cytosol)

158. anteisopentadecanoyl-glycerol-3-phosphate O-acyltransferase, EC 2.3.1.15
   Glycerol-3-phosphate + fa4coa -> CoA + 1-anteisopentadecanoyl-sn-glycerol 3-phosphate  (cytosol)

159. anteisopentadecanoyl-1-acylglycerol-3-phosphate O-acyltransferase, EC 2.3.1.51
   fa4coa + 1-anteisopentadecanoyl-sn-glycerol 3-phosphate -> CoA + 1,2-dianteisopentadecanoyl-sn-glycerol 3-phosphate  (cytosol)

160. anteisopentadecanoyl-phosphatidic acid phosphatase, EC 3.1.3.4
   H2O + 1,2-dianteisopentadecanoyl-sn-glycerol 3-phosphate -> Phosphate + H+ + 1,2-Dianteisopentadecanoyl-sn-glycerol  (cytosol)

161. anteisopentadecanoyl-Diacylglycerol kinase, EC 2.7.1.107
   ATP + 1,2-Dianteisopentadecanoyl-sn-glycerol -> ADP + 1,2-dianteisopentadecanoyl-sn-glycerol 3-phosphate  (cytosol)

162. isohexadecanoyl-glycerol-3-phosphate O-acyltransferase, EC 2.3.1.15
   Glycerol-3-phosphate + fa6coa -> CoA + 1-isohexadecanoyl-sn-glycerol 3-phosphate  (cytosol)

163. isohexadecanoyl-1-acylglycerol-3-phosphate O-acyltransferase, EC 2.3.1.51
   fa6coa + 1-isohexadecanoyl-sn-glycerol 3-phosphate -> CoA + 1,2-diisohexadecanoyl-sn-glycerol 3-phosphate  (cytosol)

164. isohexadecanoyl-phosphatidic acid phosphatase, EC 3.1.3.4
   H2O + 1,2-diisohexadecanoyl-sn-glycerol 3-phosphate -> Phosphate + H+ + 1,2-Diisohexadecanoyl-sn-glycerol  (cytosol)

165. isohexadecanoyl-Diacylglycerol kinase, EC 2.7.1.107
   ATP + 1,2-Diisohexadecanoyl-sn-glycerol -> ADP + 1,2-diisohexadecanoyl-sn-glycerol 3-phosphate  (cytosol)

166. fatty-acid-CoA ligase (octadecanoate transport via vectoral Co-A coupling), EC 6.2.1.3
   ATP + CoA + H+ + ocdca -> PPi + AMP + strcoa  (cytosol)

167. stearoyl-1-acylglycerol-3-phosphate O-acyltransferase, EC 2.3.1.51
   strcoa + 1-octadecanoyl-sn-glycerol 3-phosphate -> CoA + 1,2-dioctadecanoyl-sn-glycerol 3-phosphate  (cytosol)

168. fatty-acid-CoA ligase (hexadecenoate transport via vectoral Co-A coupling), EC 6.2.1.3
   ATP + CoA + H+ + hexadecenoate -> PPi + AMP + Hexadecenoyl-CoA  (cytosol)

169. myristoyl-1-acylglycerol-3-phosphate O-acyltransferase, EC 2.3.1.51
   Myristoyl-CoA + 1-tetradecanoyl-sn-glycerol 3-phosphate -> CoA + 1,2-ditetradecanoyl-sn-glycerol 3-phosphate  (cytosol)

170. Phosphatidate phosphatase (n-C14:0), EC 3.1.3.4
   H2O + 1,2-ditetradecanoyl-sn-glycerol 3-phosphate -> Phosphate + H+ + 1,2-Diacyl-sn-glycerol ditetradecanoyl  (cytosol)

171. diacylglycerol kinase (n-C14:0), EC 2.7.1.107
   ATP + 1,2-Diacyl-sn-glycerol ditetradecanoyl -> ADP + 1,2-ditetradecanoyl-sn-glycerol 3-phosphate  (cytosol)

172. fatty-acid-CoA ligase (octadecenoate transport via vectoral Co-A coupling), EC 6.2.1.3
   ATP + CoA + H+ + octadecenoate -> PPi + AMP + Octadecenoyl-CoA  (cytosol)

173. Lysophospholipase L1 (2-acylglycerophosphotidate, n-C14:1) (periplasm), EC 3.1.1.5
   H2O + 1-tetradec-7-enoyl-sn-glycerol 3-phosphate -> H+ + Glycerol-3-phosphate + tetradecenoate  (cytosol)

174. fatty-acid-CoA ligase (tetradecenoate transport via vectoral Co-A coupling), EC 6.2.1.3
   ATP + CoA + H+ + tetradecenoate -> PPi + AMP + Tetradecenoyl-CoA  (cytosol)

175. Phosphatidate phosphatase (n-C18:1), EC 3.1.3.4
   H2O + 1,2-dioctadec-11-enoyl-sn-glycerol 3-phosphate -> Phosphate + H+ + 1,2-Diacyl-sn-glycerol dioctadec-11-enoyl  (cytosol)

176. diacylglycerol kinase (n-C18:1), EC 2.7.1.107
   ATP + 1,2-Diacyl-sn-glycerol dioctadec-11-enoyl -> ADP + 1,2-dioctadec-11-enoyl-sn-glycerol 3-phosphate  (cytosol)

177. Phosphatidate phosphatase (n-C14:1), EC 3.1.3.4
   H2O + 1,2-ditetradec-7-enoyl-sn-glycerol 3-phosphate -> Phosphate + H+ + 1,2-Diacyl-sn-glycerol ditetradec-7-enoyl  (cytosol)

178. diacylglycerol kinase (n-C14:1), EC 2.7.1.107
   ATP + 1,2-Diacyl-sn-glycerol ditetradec-7-enoyl -> ADP + 1,2-ditetradec-7-enoyl-sn-glycerol 3-phosphate  (cytosol)

179. 1-tetradecanoyl-sn-glycerol 3-phosphate O-acyltransferase (n-C12:0), EC 2.3.1.51
   Dodecanoyl-ACP + 1-dodecanoyl-sn-glycerol 3-phosphate -> ACP + 1,2-didodecanoyl-sn-glycerol 3-phosphate  (cytosol)

180. Phosphatidate phosphatase (n-C12:0), EC 3.1.3.4
   H2O + 1,2-didodecanoyl-sn-glycerol 3-phosphate -> Phosphate + H+ + 1,2-Diacyl-sn-glycerol didodecanoyl  (cytosol)

181. diacylglycerol kinase (n-C12:0), EC 2.7.1.107
   ATP + 1,2-Diacyl-sn-glycerol didodecanoyl -> ADP + 1,2-didodecanoyl-sn-glycerol 3-phosphate  (cytosol)

182. Lysophospholipase L1 (2-acylglycerophosphotidate, n-C12:0) (periplasm), EC 3.1.1.5
   H2O + 1-dodecanoyl-sn-glycerol 3-phosphate -> H+ + Glycerol-3-phosphate + ddca  (cytosol)

183. fatty-acid-CoA ligase (dodecanoate transport via vectoral Co-A coupling), EC 6.2.1.3
   ATP + CoA + H+ + ddca -> PPi + AMP + Lauroyl-CoA  (cytosol)

184. Glycerone phosphate phosphohydrolase (alkaline optimum), EC 3.1.3.1
   H2O + Glycerone-phosphate -> Phosphate + H+ + Glycerone  (cytosol)

185. Dethiobiotin:sulfur sulfurtransferase, EC 2.8.1.6
   2 S + Dethiobiotin -> BIOT + H2S  (cytosol)

186. Biotin:apo-[acetyl-CoA:carbondioxide ligase (ADP-forming)] ligase, EC 6.3.4.15
   ATP + H+ + BIOT + Apo-[acetyl-CoA carboxylase] -> PPi + AMP + Holo-[acetyl-CoA carboxylase]  (cytosol)

187. sn-Glycero-3-phospho-1-inositol glycerophosphohydrolase, EC 3.1.4.44, 3.1.4.46
   H2O + sn-glycero-3-Phospho-1-inositol -> Glycerol-3-phosphate + L-Inositol  (cytosol)

188. 5-Methyltetrahyfrofolate:(acceptor) oxidoreductase, EC 1.5.1.20, 1.7.99.5
   5-10-Methylenetetrahydrofolate + FADH2 <-> FAD + 5-Methyltetrahydrofolate  (cytosol)

189. S-(5-deoxy-D-ribos-5-yl)-L-homocysteine homocysteine-lyase, EC 4.4.1.21
   H2O + S-Ribosylhomocysteine -> D-Ribose + Homocysteine  (cytosol)

190. citrate hydro-lyase, EC 4.2.1.3
   Citrate <-> Isocitrate  (cytosol)

191. Cellobiose 2-epimerase, EC 5.1.3.11
   CELB <-> D-Glucosyl-D-mannose  (cytosol)

192. Lactose 6-phosphate galactohydrolase, EC 3.2.1.23
   H2O + Lactose-6-phosphate -> Phosphate + H+ + LACT  (cytosol)

193. Lactose galactohydrolase, EC 3.2.1.108, 3.2.1.23
   H2O + LACT -> D-Glucose + Galactose  (cytosol)

194. aldose-1-epimerase, EC 5.1.3.3
   beta D-Galactose <-> Galactose  (cytosol)

195. Isomaltose 6-alpha-D-glucanohydrolase, EC 3.2.1.10
   H2O + Brachiose -> 2 D-Glucose  (cytosol)

196. N-Acyl-O-acetylneuraminate O-acetylesterase, EC 3.1.1.53
   H2O + N-Acetyl-O-acetylneuraminate -> Acetate + H+ + Neu5Ac  (cytosol)

197. ATP:kanamycin 3'-O-phosphotransferase, EC 2.7.1.95
   ATP + Kanamycin A -> ADP + Kanamycin 3'-phosphate  (cytosol)

198. Pyrimidine-5'-nucleotide phosphoribo(deoxyribo)hydrolase, EC 3.2.2.10
   H2O + Pyrimidine 5'-nucleotide -> 3 H+ + ribose-5-phosphate + Pyrimidine  (cytosol)

199. Pyrimidine-nucleoside:orthophosphate alpha-D-ribosyltransferase, EC 2.4.2.2
   Phosphate + N-D-Ribosylpyrimidine <-> Pyrimidine + Ribose 1-phosphate  (cytosol)

200. Purine nucleoside:orthophosphate ribosyltransferase, EC 2.4.2.1
   Phosphate + H+ + Nebularine <-> Purine + Ribose 1-phosphate  (cytosol)

201. ATP:streptomycin 3''-adenylyltransferase, EC 2.7.7.47
   ATP + Streptomycin -> PPi + 3''-Adenylylstreptomycin  (cytosol)

202. 2-Acyl-sn-glycero-3-phosphocholine acylhydrolase, EC 3.1.1.5
   H2O + 3-Lysolecithin -> Carboxylic acid + H+ + Glycerophosphocholine  (cytosol)

203. (R)-10-Hydroxystearate 10-hydro-lyase, EC 4.2.1.53
   H2O + Oleate -> (R)-10-Hydroxystearate  (cytosol)

204. D-O-Phosphoserine phosphohydrolase, EC 3.1.3.3
   H2O + D-O-Phosphoserine -> Phosphate + H+ + D-Serine  (cytosol)

205. dTDPglucose 4-epimerase, EC 5.1.3.2
   dTDPglucose <-> dTDP-galactose  (cytosol)

206. 2-Acetolactate methylmutase, EC 5.4.99.3, 1.1.1.86
   2-Oxo-3-hydroxyisovalerate -> ALCTT  (cytosol)

207. 3'-Ribonucleotide phosphohydrolase, EC 3.1.3.6
   H2O + 3'-Ribonucleotide -> Phosphate + H+ + Ribonucleoside  (cytosol)

208. (2R,3S)-2,3-dimethylmalate hydro-lyase (dimethylmaleate-forming), EC 4.2.1.85
   (2R,3S)-2,3-Dimethylmalate <-> H2O + Dimethylmaleic acid  (cytosol)

209. Nucleoside-2',3'-cyclic-phosphate 3'-nucleotidohydrolase, EC 3.1.4.16
   H2O + 2',3'-Cyclic nucleotide -> Nucleoside 3'-phosphate  (cytosol)

210. Galactosylglycerol galactohydrolase, EC 3.2.1.23
   H2O + Galactosylglycerol -> Glycerol + Galactose  (cytosol)

211. Digalactosylceramide galactohydrolase, EC 3.2.1.22
   H2O + Digalactosylceramide -> Galactose + Cerebroside  (cytosol)

212. N-Acetylmuramoyl-Ala amidohydrolase, EC 3.5.1.28
   H2O + N-Acetylmuramoyl-Ala <-> L-Alanine + N-Acetyl-D-muramoate  (cytosol)

213. N-Acetylmuramoyl-Ala amidohydrolase, EC 3.5.1.28
   H2O + N-Acetylmuramoyl-Ala <-> L-Alanine + N-Acetylmuramate  (cytosol)

214. Trihexosylceramide N-acetylhexosaminohydrolase, EC 3.2.1.52
   H2O + Globoside -> N-Acetyl-D-chondrosamine + Trihexosylceramide  (cytosol)

215. 3-Phospho-D-erythronate hydro-lyase, EC 4.2.1.11
   3-Phospho-D-erythronate <-> H2O + Phosphoenol-4-deoxy-3-tetrulosonate  (cytosol)

216. (S)-4-Amino-5-oxopentanoate:NADP+ 5-oxidoreductase, EC 1.2.1.41
   NADP + Phosphate + L-Glutamate1-semialdehyde <-> NADPH + L-Glutamyl 1-phosphate  (cytosol)